One subsystem of AGORA2 Paeniclostridium sordellii SSCC33587, a genome-scale metabolic model of Paeniclostridium sordellii SSCC33587, version 2.01: 14 reactions and 10 genes.
Reactions are grouped by the subsystem they have in other AGORA2 strains.

1. 1-deoxy-D-xylulose 5-phosphate synthase, EC 4.1.3.37
   Glyceraldehyde 3-phosphate + H+ + Pyruvate → CO2 + 1-deoxy-D-xylulose 5-phosphate  (cytoplasm)
   Genes: Paeniclostridium_sordellii_SSCC33587__.RAST.CDS.3154 or Paeniclostridium_sordellii_SSCC33587__.RAST.CDS.2161
   MetaNetX MNXR55306

2. 1-deoxy-D-xylulose reductoisomerase, reversible, EC 1.1.1.267
   1-deoxy-D-xylulose 5-phosphate + H+ + NADPH ⇌ 2-C-methyl-D-erythritol 4-phosphate + NADP+  (cytoplasm)
   Genes: Paeniclostridium_sordellii_SSCC33587__.RAST.CDS.2464
   MetaNetX MNXR1818

3. 2-C-methyl-D-erythritol 4-phosphate cytidylyltransferase, EC 2.7.7.60
   2-C-methyl-D-erythritol 4-phosphate + CTP + H+ → 4-(cytidine 5-diphospho)-2-C-methyl-D-erythritol + Diphosphate  (cytoplasm)
   Genes: Paeniclostridium_sordellii_SSCC33587__.RAST.CDS.1940
   MetaNetX MNXR69431

4. 4-(cytidine 5-diphospho)-2-C-methyl-D-erythritol kinase, EC 2.7.1.148
   4-(cytidine 5-diphospho)-2-C-methyl-D-erythritol + ATP → 2-phospho-4-(cytidine 5-diphospho)-2-C-methyl-D-erythritol + ADP + H+  (cytoplasm)
   Genes: Paeniclostridium_sordellii_SSCC33587__.RAST.CDS.3257
   MetaNetX MNXR1102

5. 2-C-methyl-D-erythritol 2,4-cyclodiphosphate synthase, EC 4.6.1.12
   2-phospho-4-(cytidine 5-diphospho)-2-C-methyl-D-erythritol → 2-C-methyl-D-erythritol 2,4-cyclodiphosphate + CMP  (cytoplasm)
   Genes: Paeniclostridium_sordellii_SSCC33587__.RAST.CDS.1941
   MetaNetX MNXR3474

6. 2C-methyl-D-erythritol 2,4 cyclodiphosphate dehydratase, EC 1.17.7.1
   2-C-methyl-D-erythritol 2,4-cyclodiphosphate + NADH → 1-hydroxy-2-methyl-2-(E)-butenyl 4-diphosphate + H2O + NAD+  (cytoplasm)
   Genes: Paeniclostridium_sordellii_SSCC33587__.RAST.CDS.2466
   MetaNetX MNXR55700

7. 1-hydroxy-2-methyl-2-(E)-butenyl 4-diphosphate reductase (dmpp), EC 1.17.1.2
   1-hydroxy-2-methyl-2-(E)-butenyl 4-diphosphate + H+ + NADH → Dimethylallyl diphosphate + H2O + NAD+  (cytoplasm)
   Genes: Paeniclostridium_sordellii_SSCC33587__.RAST.CDS.1505
   MetaNetX MNXR68731

8. 4-hydroxy-3-methylbut-2-enyl diphosphate reductase (NADP), reversible, EC 1.17.1.2
   1-hydroxy-2-methyl-2-(E)-butenyl 4-diphosphate + H+ + NADPH ⇌ Dimethylallyl diphosphate + H2O + NADP+  (cytoplasm)
   Genes: Paeniclostridium_sordellii_SSCC33587__.RAST.CDS.1505
   MetaNetX MNXR71767

9. 1-hydroxy-2-methyl-2-(E)-butenyl 4-diphosphate reductase (ipdp), EC 1.17.1.2
   1-hydroxy-2-methyl-2-(E)-butenyl 4-diphosphate + H+ + NADH → H2O + Isopentenyl diphosphate + NAD+  (cytoplasm)
   Genes: Paeniclostridium_sordellii_SSCC33587__.RAST.CDS.1505
   MetaNetX MNXR55660

10. geranylgeranyltranstransferase, EC 2.5.1.81
   2-trans,6-trans,10-trans-geranylgeranyl diphosphate(3-) + Isopentenyl diphosphate → all-trans-Pentaprenyl diphosphate + Diphosphate  (cytoplasm)
   Genes: Paeniclostridium_sordellii_SSCC33587__.RAST.CDS.2706 or Paeniclostridium_sordellii_SSCC33587__.RAST.CDS.2783
   MetaNetX MNXR71442

11. trans-pentaprenyltranstransferase, EC 2.5.1.90
   Isopentenyl diphosphate + all-trans-Pentaprenyl diphosphate → all-trans-Hexaprenyl diphosphate + Diphosphate  (cytoplasm)
   Genes: Paeniclostridium_sordellii_SSCC33587__.RAST.CDS.2706 or Paeniclostridium_sordellii_SSCC33587__.RAST.CDS.2783
   MetaNetX MNXR74519

12. trans-hexaprenyltranstransferase, EC 2.5.1.30
   all-trans-Hexaprenyl diphosphate + Isopentenyl diphosphate → all-trans-Heptaprenyl diphosphate + Diphosphate  (cytoplasm)
   Genes: unknown gene and (Paeniclostridium_sordellii_SSCC33587__.RAST.CDS.2706 or Paeniclostridium_sordellii_SSCC33587__.RAST.CDS.2783)
   MetaNetX MNXR69238

13. all-trans-Heptaprenyltransferase, EC 2.5.1.90
   all-trans-Heptaprenyl diphosphate + Isopentenyl diphosphate → all-trans-Octaprenyl diphosphate + Diphosphate  (cytoplasm)
   MetaNetX MNXR74518

14. isopentenyl-diphosphateNAD(P)+ oxidoreductase, EC 1.17.1.2
   1-hydroxy-2-methyl-2-(E)-butenyl 4-diphosphate + H+ + NADPH → H2O + Isopentenyl diphosphate + NADP+  (cytoplasm)
   Genes: Paeniclostridium_sordellii_SSCC33587__.RAST.CDS.1505
   MetaNetX MNXR57060

Subsystem: Terpenoid backbone biosynthesis